Organism: Theobroma cacao
Source: PlantRegMap
Method: promoter scan with the factor's binding motif, no further support

Genes with the motif in their promoter (170):
Thecc1EG031310 Thecc1EG025813 Thecc1EG016050 Thecc1EG006759 Thecc1EG016203 Thecc1EG025920 Thecc1EG015749 Thecc1EG044806 Thecc1EG012325 Thecc1EG011272 Thecc1EG029971 Thecc1EG040551 Thecc1EG033846 Thecc1EG012342 Thecc1EG034539 Thecc1EG035640 Thecc1EG012896 Thecc1EG015971 Thecc1EG037582 Thecc1EG006078 Thecc1EG019669 Thecc1EG019033 Thecc1EG005472 Thecc1EG008611 Thecc1EG000024
Thecc1EG047092 Thecc1EG033714 Thecc1EG014601 Thecc1EG028779 Thecc1EG024554 Thecc1EG015794 Thecc1EG015110 Thecc1EG033929 Thecc1EG001589 Thecc1EG030539 Thecc1EG039554 Thecc1EG014557 Thecc1EG022719 Thecc1EG005888 Thecc1EG014841 Thecc1EG030485 Thecc1EG014213 Thecc1EG005398 Thecc1EG042389 Thecc1EG034568 Thecc1EG018675 Thecc1EG008954 Thecc1EG007273 Thecc1EG018767 Thecc1EG028111
Thecc1EG004130 Thecc1EG026946 Thecc1EG035220 Thecc1EG039645 Thecc1EG019573 Thecc1EG021646 Thecc1EG000794 Thecc1EG044831 Thecc1EG010193 Thecc1EG012767 Thecc1EG011698 Thecc1EG043175 Thecc1EG000055 Thecc1EG037189 Thecc1EG027304 Thecc1EG011112 Thecc1EG027747 Thecc1EG001550 Thecc1EG024837 Thecc1EG016885 Thecc1EG027906 Thecc1EG038030 Thecc1EG002509 Thecc1EG027788 Thecc1EG041293
Thecc1EG036842 Thecc1EG021786 Thecc1EG016929 Thecc1EG025366 Thecc1EG005262 Thecc1EG007463 Thecc1EG012183 Thecc1EG034951 Thecc1EG040907 Thecc1EG008375 Thecc1EG025397 Thecc1EG020920 Thecc1EG011641 Thecc1EG024909 Thecc1EG005227 Thecc1EG007234 Thecc1EG004388 Thecc1EG020528 Thecc1EG004958 Thecc1EG035650 Thecc1EG018674 Thecc1EG011009 Thecc1EG006321 Thecc1EG036521 Thecc1EG037391
Thecc1EG040641 Thecc1EG036210 Thecc1EG026036 Thecc1EG012196 Thecc1EG004744 Thecc1EG035630 Thecc1EG021034 Thecc1EG024630 Thecc1EG039931 Thecc1EG004550 Thecc1EG000107 Thecc1EG016499 Thecc1EG044781 Thecc1EG035981 Thecc1EG019684 Thecc1EG021091 Thecc1EG044369 Thecc1EG046213 Thecc1EG026942 Thecc1EG003988 Thecc1EG025207 Thecc1EG016723 Thecc1EG022303 Thecc1EG040857 Thecc1EG028072
Thecc1EG020360 Thecc1EG016485 Thecc1EG018384 Thecc1EG021480 Thecc1EG014277 Thecc1EG010512 Thecc1EG017152 Thecc1EG037468 Thecc1EG007196 Thecc1EG019740 Thecc1EG015164 Thecc1EG024955 Thecc1EG034677 Thecc1EG005116 Thecc1EG037463 Thecc1EG018717 Thecc1EG019849 Thecc1EG015816 Thecc1EG041560 Thecc1EG001587 Thecc1EG019702 Thecc1EG027013 Thecc1EG034305 Thecc1EG028755 Thecc1EG018555
Thecc1EG028878 Thecc1EG015079 Thecc1EG000740 Thecc1EG036347 Thecc1EG024760 Thecc1EG045491 Thecc1EG016149 Thecc1EG015118 Thecc1EG038577 Thecc1EG007392 Thecc1EG022305 Thecc1EG008377 Thecc1EG007472 Thecc1EG030046 Thecc1EG020931 Thecc1EG040389 Thecc1EG026921 Thecc1EG004703 Thecc1EG042196 Thecc1EG016548

Regulon: Thecc1EG041651 targets
